Oxidative phosphorylation - Candidatus Lokiarchaeum sp. GC14_75
KEGG pathway loki00190
Organism: Candidatus Lokiarchaeum sp. GC14_75 (Prokaryotes > Archaea > Promethearchaeota > Lokiarchaeum)
Derived from the reference map by orthology, which does not show that the pathway is active here.
Class: Metabolism > Energy metabolism

Reactions
  Succinate + Quinone => Fumarate + Hydroquinone. Quinone + Succinate <=> Hydroquinone + Fumarate (R02164, EC 1.3.5.1). Catalysed by succinate dehydrogenase flavoprotein subunit: sdhA_1 (Lokiarch_34470); succinate dehydrogenase iron-sulfur subunit: frdB (Lokiarch_34480); succinate dehydrogenase cytochrome b subunit: Lokiarch_30820.

Other genes on the map
  ppa (Lokiarch_34930): Inorganic pyrophosphatase [K01507; EC 3.6.1.1]
  atpA_1 (Lokiarch_38940): V-type ATP synthase alpha chain [K02117; EC 7.1.2.2, 7.2.2.1]
  atpA_2 (Lokiarch_41710): V-type ATP synthase alpha chain [K02117; EC 7.1.2.2, 7.2.2.1]
  atpB (Lokiarch_41640): V/A-type H+/Na+-transporting ATPase subunit B [K02118]
  atpC (Lokiarch_38980): V/A-type H+/Na+-transporting ATPase subunit C [K02119]
  atpD (Lokiarch_41680): V/A-type H+/Na+-transporting ATPase subunit D [K02120]
  Lokiarch_41690: V-type ATP synthase subunit I [K02123]
  Lokiarch_16990: ATP synthase subunit C [K02124]
